Pantothenate and CoA biosynthesis - Halohasta litchfieldiae
KEGG pathway hae00770
Organism: Halohasta litchfieldiae (Prokaryotes > Archaea > Methanobacteriota > Halohasta)
Derived from the reference map by orthology, which does not show that the pathway is active here.
Only part of this genome's gene assignments is listed here.
Class: Metabolism > Metabolism of cofactors and vitamins

Coenzyme A biosynthesis, archaea, 2-oxoisovalerate => 4-phosphopantoate => CoA (module M00914, partly present):
1) 3-Methyl-2-oxobutanoic acid => 2-Dehydropantoate. 5,10-Methylenetetrahydrofolate + 3-Methyl-2-oxobutanoic acid + H2O <=> Tetrahydrofolate + 2-Dehydropantoate (R01226, EC 2.1.2.11). Catalysed by 3-methyl-2-oxobutanoate hydroxymethyltransferase: halTADL_2736.
2) 2-Dehydropantoate <=> (R)-Pantoate. Reaction R02472.
3) (R)-Pantoate => (R)-4-Phosphopantoate. ATP + (R)-Pantoate <=> ADP + (R)-4-Phosphopantoate (R09378, EC 2.7.1.169). Catalysed by pantoate kinase: halTADL_1089.
4) (R)-4-Phosphopantoate => D-4'-Phosphopantothenate. ATP + (R)-4-Phosphopantoate + beta-Alanine <=> AMP + Diphosphate + D-4'-Phosphopantothenate (R09379, EC 6.3.2.36). Catalysed by 4-phosphopantoate---beta-alanine ligase: halTADL_1090.
5) D-4'-Phosphopantothenate => (R)-4'-Phosphopantothenoyl-L-cysteine. CTP + D-4'-Phosphopantothenate + L-Cysteine <=> CMP + Diphosphate + (R)-4'-Phosphopantothenoyl-L-cysteine (R04231, EC 6.3.2.5). Catalysed by phosphopantothenoylcysteine decarboxylase / phosphopantothenate---cysteine ligase: halTADL_3184.
6) (R)-4'-Phosphopantothenoyl-L-cysteine => Pantetheine 4'-phosphate. (R)-4'-Phosphopantothenoyl-L-cysteine <=> Pantetheine 4'-phosphate + CO2 (R03269, EC 4.1.1.36). Catalysed by phosphopantothenoylcysteine decarboxylase / phosphopantothenate---cysteine ligase: halTADL_3184.
7) Pantetheine 4'-phosphate <=> Dephospho-CoA. ATP + Pantetheine 4'-phosphate <=> Diphosphate + Dephospho-CoA (R03035, EC 2.7.7.3). Catalysed by pantetheine-phosphate adenylyltransferase: halTADL_2990.
8) Dephospho-CoA => CoA. GTP + Dephospho-CoA <=> GDP + CoA (R12608, EC 2.7.1.237). Catalysed by GTP-dependent dephospho-CoA kinase: halTADL_3267.

Further reactions:
  L-Valine <=> 3-Methyl-2-oxobutanoic acid. L-Valine + 2-Oxoglutarate <=> 3-Methyl-2-oxobutanoic acid + L-Glutamate (R01214, EC 2.6.1.42). Catalysed by branched-chain amino acid aminotransferase: halTADL_0931, halTADL_1961.
  L-Aspartate => beta-Alanine. L-Aspartate <=> beta-Alanine + CO2 (R00489, EC 4.1.1.11). Catalysed by tyrosine decarboxylase / aspartate 1-decarboxylase: halTADL_3067.
  3-Aminopropanal => beta-Alanine. 3-Aminopropanal + NAD+ + H2O <=> beta-Alanine + NADH + H+ (R00904, EC 1.2.1.3). Catalysed by aldehyde dehydrogenase (NAD+): halTADL_2368, halTADL_2450.
  Pyruvate => (S)-2-Acetolactate. (S)-2-Acetolactate + CO2 <=> 2 Pyruvate (R00226, EC 2.2.1.6). Catalysed by acetolactate synthase I/II/III large subunit: halTADL_0360, halTADL_2932; acetolactate synthase I/III small subunit: halTADL_0361.
  (S)-2-Acetolactate => (R)-2,3-Dihydroxy-3-methylbutanoate. (R)-2,3-Dihydroxy-3-methylbutanoate + NADP+ <=> (S)-2-Acetolactate + NADPH + H+ (R04439, EC 1.1.1.86). Catalysed by ketol-acid reductoisomerase: halTADL_0362.
  (R)-2,3-Dihydroxy-3-methylbutanoate => 3-Methyl-2-oxobutanoic acid. (R)-2,3-Dihydroxy-3-methylbutanoate <=> 3-Methyl-2-oxobutanoic acid + H2O (R04441, EC 4.2.1.9). Catalysed by dihydroxy-acid dehydratase: halTADL_2417.
  5,6-Dihydrouracil => 3-Ureidopropionate. 5,6-Dihydrouracil + H2O <=> 3-Ureidopropionate (R02269, EC 3.5.2.2). Catalysed by dihydropyrimidinase: halTADL_2616.
  3-Ureidopropionate => beta-Alanine. 3-Ureidopropionate + H2O <=> beta-Alanine + CO2 + Ammonia (R00905, EC 3.5.1.6). Catalysed by beta-ureidopropionase / N-carbamoyl-L-amino-acid hydrolase: halTADL_2611.

Modules complete in this genome:
  Valine/isoleucine biosynthesis, pyruvate => valine / 2-oxobutanoate => isoleucine (M00019)
